Organism: Alkalispirochaeta americana. Proteins placed by automatic annotation (unreviewed entries).

Sub-pathway: L-asparagine from L-aspartate (ammonia route)
Step 1 of 1: aspartate--ammonia ligase (EC 6.3.1.1). Genes: asnA (SAMN05920897_10422, A0A1N6Q600)
  L-aspartate + NH4(+) + ATP = L-asparagine + AMP + diphosphate + H(+) [RHEA:11372]

Pathway: L-asparagine biosynthesis (amino-acid biosynthesis) in Alkalispirochaeta americana.
